# Predicted complex EP400-EPC1-EPC2-ING3 and others
Organism: Homo sapiens
Complex Portal accession: CPX-24943

Components:
YEATS4 (YEATS domain-containing protein 4, UniProt O95619)
MYCL (Protein L-Myc, UniProt P12524)
MBTD1 (MBT domain-containing protein 1, UniProt Q05BQ5)
EPC2 (Enhancer of polycomb homolog 2, UniProt Q52LR7)
EP400 (E1A-binding protein p400, UniProt Q96L91)
EPC1 (Enhancer of polycomb homolog 1, UniProt Q9H2F5)
MEAF6 (Chromatin modification-related protein MEAF6, UniProt Q9HAF1)
ING3 (Inhibitor of growth protein 3, UniProt Q9NXR8)
TRRAP (Transformation/transcription domain-associated protein, UniProt Q9Y4A5)

hu.MAP: huMAP3_04039.1
Evidence: machine learning method evidence used in automatic assertion (ECO:0008004)